Carbohydrate metabolism > sorbitol metabolism > sorbitol dehydrogenase
Zea mays, MapMan bin assignment (MapMan store resource 537)

Identifier: 3.5.2
Parent bin: Carbohydrate metabolism > sorbitol metabolism

Genes assigned to this bin (1):
- LOC100283066 (sorbitol dehydrogenase homolog 1)
